TRNA-queuosine biosynthesis in Acetobacter tropicalis

Class: tRNA modification. Proteins placed by automatic annotation (unreviewed entries).

Member: preQ1 synthase (EC 1.7.1.13). Genes: queF (AtDm6_2167, A0A094ZJF3)
  7-aminomethyl-7-carbaguanine + 2 NADP(+) = 7-cyano-7-carbaguanine + 2 NADPH + 3 H(+) [RHEA:13409]
Member: tRNA-guanosine(34) preQ1 transglycosylase (EC 2.4.2.29). Genes: tgt (AtDm6_3543, A0A094YJJ7)
  7-aminomethyl-7-carbaguanine + guanosine(34) in tRNA = 7-aminomethyl-7-carbaguanosine(34) in tRNA + guanine [RHEA:24104]
Member: S-adenosylmethionine:tRNA ribosyltransferase-isomerase (EC 2.4.99.17). Genes: queA (AtDm6_3542, A0A095AVJ9)
  7-aminomethyl-7-carbaguanosine(34) in tRNA + S-adenosyl-L-methionine = epoxyqueuosine(34) in tRNA + adenine + L-methionine + 2 H(+) [RHEA:32155]
Member: epoxyqueuosine reductase (EC 1.17.99.6). Genes: queG (AtDm6_3544, A0A094YFJ1)
  epoxyqueuosine(34) in tRNA + AH2 = queuosine(34) in tRNA + A + H2O [RHEA:32159]
